Organism: Zea mays

Ligands in cell-cell communication lists:
- A0A1D6N0J7: listed by PlantPhoneDB; from orthologs
- A0A3L6FIC1: listed by PlantPhoneDB; from orthologs
- A0A3L6FNT4: listed by PlantPhoneDB; from orthologs
- B4FXY3: listed by PlantPhoneDB; from orthologs
- LOC100501905: listed by PlantPhoneDB; from orthologs
- LOC103639462: listed by PlantPhoneDB; from orthologs

Receptor: A0A317YD95